# RNA biosynthesis > RNA polymerase II-dependent transcription > transcription co-activation > TAF module shared with SAGA/TFIId complexes > component TAF5

Organism: Spirodela polyrhiza
Source: MapMan bin assignment (PLAZA 5.0)

Genes assigned to this bin (1):
- Spipo12G0045000

Identifier: 15.3.4.1.1
Parent bin: RNA biosynthesis > RNA polymerase II-dependent transcription > transcription co-activation > TAF module shared with SAGA/TFIId complexes
